# Protein biosynthesis > mRNA quality control > NMD Nonsense-Mediated Decay > co-effector protein (UPF3)

Organism: Carpinus fangiana
Source: MapMan bin assignment (PLAZA 5.0)

Genes assigned to this bin (2):
- Cfa023617
- Cfa008128

Identifier: 17.3.2.5
Parent bin: Protein biosynthesis > mRNA quality control > NMD Nonsense-Mediated Decay
